Organism: Methylorubrum populi BJ001. Proteins placed by automatic annotation (unreviewed entries).

Sub-pathway: D-alanine from L-alanine
Step 1 of 1: alanine racemase (EC 5.1.1.1). Genes: Mpop_4410 (B1ZEY2)
  L-alanine = D-alanine [RHEA:20249]

Pathway: D-alanine biosynthesis (amino-acid biosynthesis) in Methylorubrum populi BJ001.
